MapMan bin: Solute transport > channels > MIP family > Nodulin-26-like intrinsic protein (NIP)
Species: Acer truncatum
Database: MapMan bin assignment (PLAZA 5.0)
Identifier: 24.3.1.1
Parent bin: Solute transport > channels > MIP family

Genes assigned to this bin (9):
Atru.chr10.1519, Atru.chr8.164, Atru.chr13.1182, Atru.chr9.2604, Atru.chr10.1523, Atru.chr3.113, Atru.chr4.2549, Atru.chr4.33, Atru.chr1.1817
